AGORA2 Bacteroides thetaiotaomicron ERR1022331: Pyrimidine catabolism
Organism: Bacteroides thetaiotaomicron ERR1022331
9 reactions and 7 genes.

1. DCMP Deaminase (DCMPDA), EC 3.5.4.12
   dCMP + Water + proton <=> dUMP + Ammonium  (cytosol)
   Genes: ERR1022331.contigs.RAST.CDS.2989

2. 5-Nucleotidase (dUMP) (NTD1), EC 3.1.3.5, 3.1.3.89
   dUMP + Water => Deoxyuridine + hydrogenphosphate  (cytosol)
   Genes: (ERR1022331.contigs.RAST.CDS.1125 or ERR1022331.contigs.RAST.CDS.1126 or ERR1022331.contigs.RAST.CDS.2577) or ERR1022331.contigs.RAST.CDS.4152

3. DUTP Diphosphatase (DUTPDP), EC 3.6.1.-, 3.6.1.23, 3.6.1.9
   dUTP + Water => dUMP + proton + Diphosphate  (cytosol)
   Genes: ERR1022331.contigs.RAST.CDS.687

4. 5-Nucleotidase (UMP) (NTD2), EC 3.1.3.5
   Water + UMP => hydrogenphosphate + Uridine  (cytosol)
   Genes: ERR1022331.contigs.RAST.CDS.1125 or ERR1022331.contigs.RAST.CDS.1126 or ERR1022331.contigs.RAST.CDS.2577

5. 5-Nucleotidase (dCMP) (NTD3), EC 3.1.3.5, 3.1.3.89
   dCMP + Water => Deoxycytidine + hydrogenphosphate  (cytosol)
   Genes: ERR1022331.contigs.RAST.CDS.2577 or ERR1022331.contigs.RAST.CDS.1126 or ERR1022331.contigs.RAST.CDS.1125

6. Deoxycytidine Deaminase (DCYTD), EC 3.5.4.5
   Deoxycytidine + Water + proton => Deoxyuridine + Ammonium  (cytosol)
   Genes: ERR1022331.contigs.RAST.CDS.780

7. 5-Nucleotidase (CMP) (NTD4), EC 3.1.3.5, 3.1.3.91
   CMP + Water => Cytidine + hydrogenphosphate  (cytosol)
   Genes: ERR1022331.contigs.RAST.CDS.2577 or ERR1022331.contigs.RAST.CDS.1126 or ERR1022331.contigs.RAST.CDS.1125

8. Cytidine Deaminase (CYTD), EC 3.5.4.5
   Cytidine + Water + proton => Ammonium + Uridine  (cytosol)
   Genes: ERR1022331.contigs.RAST.CDS.780

9. 5-Nucleotidase (dTMP) (NTD5), EC 3.1.3.35, 3.1.3.5, 3.1.3.89
   dTMP + Water => hydrogenphosphate + Thymidine  (cytosol)
   Genes: ERR1022331.contigs.RAST.CDS.1125 or ERR1022331.contigs.RAST.CDS.1126 or ERR1022331.contigs.RAST.CDS.2577